Receptor: LEPR
Organism: Sus scrofa
Protein name: Leptin receptor

Ligands in cell-cell communication lists:
1. ANGPTL4 (Angiopoietin-related protein 4): listed by ConnectomeDB2025; inferred from the human pair; PMID 38147550
2. APOD: listed by ConnectomeDB2025; inferred from the human pair; PMID 11344130
3. LEP (Leptin): listed by ConnectomeDB2025; inferred from the human pair; PMID 37002197, 9463481